# Cellular respiration > oxidative phosphorylation > cytochrome c oxidase complex > core components > component COX3

Organism: Carica papaya
Source: MapMan bin assignment (PLAZA 5.0)

Genes assigned to this bin (1):
- Cpa.g.c32646

Identifier: 2.4.5.1.3
Parent bin: Cellular respiration > oxidative phosphorylation > cytochrome c oxidase complex > core components
